5-phospho-alpha-D-ribose 1-diphosphate biosynthesis in Clostridium grantii DSM 8605

Class: Metabolic intermediate biosynthesis. Proteins placed by automatic annotation (unreviewed entries).

Sub-pathway: 5-phospho-alpha-D-ribose 1-diphosphate from D-ribose 5-phosphate (route I)
Step 1 of 1: ribose-phosphate diphosphokinase (EC 2.7.6.1). Genes: prs (SAMN02745207_02449, A0A1M5VSQ7), prs (SAMN02745207_03461, A0A1M5X9B1)
  D-ribose 5-phosphate + ATP = 5-phospho-alpha-D-ribose 1-diphosphate + AMP + H(+) [RHEA:15609]
